UMP biosynthesis via de novo pathway in Porphyromonas levii

Class: Pyrimidine metabolism. Proteins placed by automatic annotation (unreviewed entries).

Sub-pathway: (S)-dihydroorotate from bicarbonate
Step 1 of 3: carbamoyl-phosphate synthase (glutamine-hydrolyzing) (EC 6.3.5.5); carbamoyl-phosphate synthase (ammonia) (EC 6.3.4.16); glutaminase (EC 3.5.1.2). Genes: carB (E4P47_05645, A0A4Y8WQV7)
  hydrogencarbonate + L-glutamine + 2 ATP + H2O = carbamoyl phosphate + L-glutamate + 2 ADP + phosphate + 2 H(+) [RHEA:18633]
  hydrogencarbonate + NH4(+) + 2 ATP = carbamoyl phosphate + 2 ADP + phosphate + 2 H(+) [RHEA:18029]
  L-glutamine + H2O = L-glutamate + NH4(+) [RHEA:15889]
Step 2 of 3: aspartate carbamoyltransferase (EC 2.1.3.2). Genes: pyrB (E4P47_07540, A0A4Y8WPR4)
  carbamoyl phosphate + L-aspartate = N-carbamoyl-L-aspartate + phosphate + H(+) [RHEA:20013]

Sub-pathway: UMP from orotate
Step 1 of 2: orotate phosphoribosyltransferase (EC 2.4.2.10). Genes: pyrE (E4P47_00400, A0A4Y8WS37)
  orotidine 5'-phosphate + diphosphate = orotate + 5-phospho-alpha-D-ribose 1-diphosphate [RHEA:10380]
Step 2 of 2: orotidine-5'-phosphate decarboxylase (EC 4.1.1.23). Genes: pyrF (E4P47_06815, A0A4Y8WNU4)
  orotidine 5'-phosphate + H(+) = UMP + CO2 [RHEA:11596]

Not placed at a step:
Member. Genes: pyrD (E4P47_04805, A0A4Y8WPV4)
  (S)-dihydroorotate + A = orotate + AH2 [RHEA:18073]
Other members. Genes: E4P47_04210 (A0A4Y8WPK9)
